protein > synthesis > ribosome biogenesis > pre-rRNA processing and modifications > snoRNPs;protein > synthesis > ribosomal protein > eukaryotic > 60S subunit
Chlamydomonas reinhardtii, MapMan bin assignment (MapMan 3, JGI v5.5)

Parent bin: protein > synthesis > ribosome biogenesis > pre-rRNA processing and modifications > snoRNPs;protein > synthesis > ribosomal protein > eukaryotic
Child terms with annotated genes: protein > synthesis > ribosome biogenesis > pre-rRNA processing and modifications > snoRNPs;protein > synthesis > ribosomal protein > eukaryotic > 60S subunit > L7/L30/S12;protein (1); protein > synthesis > ribosome biogenesis > pre-rRNA processing and modifications > snoRNPs;protein > synthesis > ribosomal protein > eukaryotic > 60S subunit > L7A;protein (1)

protein > synthesis > ribosome biogenesis > pre-rRNA processing and modifications > snoRNPs;protein > synthesis > ribosomal protein > eukaryotic > 60S subunit > L7/L30/S12;protein (1):
CHLRE_16g690500v5

protein > synthesis > ribosome biogenesis > pre-rRNA processing and modifications > snoRNPs;protein > synthesis > ribosomal protein > eukaryotic > 60S subunit > L7A;protein (1):
CHLRE_06g249250v5
